Organism: Thermomicrobium roseum DSM 5159, genome GCF_000021685.1 (Other_Bacteria); 9 of 16 orthologous groups of one pathway present.

- RsmA, 16S rRNA A1518 and A1519 N6-dimethyltransferase RsmA/KsgA/DIM1 (COG0030; EC 2.1.1.182): TRD_RS06125 (WP_226980682.1, 293 aa)
- RsmD, 16S rRNA G966 N2-methylase RsmD (COG0742; EC 2.1.1.171): TRD_RS00460 (WP_012641510.1, 195 aa)
- RsmE, 16S rRNA U1498 N3-methylase RsmE (COG1385; EC 2.1.1.193): TRD_RS01585 (WP_012641750.1, 265 aa)
- RsmG, 16S rRNA G527 N7-methylase RsmG (COG0357; EC 2.1.1.170): TRD_RS05975 (WP_015922228.1, 254 aa)
- RmsH, 16S rRNA C1402 N4-methylase RsmH (COG0275; EC 2.1.1.199): TRD_RS00260 (WP_012641470.1, 326 aa)
- RsmI, 16S rRNA C1402 (ribose-2'-O) methylase RsmI (COG0313; EC 2.1.1.198): TRD_RS08240 (WP_226980692.1, 299 aa)
- RimM, 16S rRNA maturation factor RimM (COG0806): TRD_RS00540 (WP_012641526.1, 184 aa)
- RsuA, 16S rRNA U516 or 23S rRNA U2605 pseudouridylate synthase RsuA (COG1187; EC 5.4.99.19): TRD_RS02015 (WP_012641842.1, 282 aa)
- YbeY, 16S rRNA maturation RNase YbeY (COG0319): TRD_RS06045 (WP_015922239.1, 165 aa)
Not found in this genome: RsmB (COG0144), RsmC (COG2813), IMP4 (COG2136), Nop10 (COG2260), Tsr3 (COG2042), GAR1 (COG3277), RlmE (COG0293)

Pathway or system: 16S rRNA modification.
